L-isoleucine biosynthesis in Azospirillum humicireducens

Class: Amino-acid biosynthesis. Proteins placed by automatic annotation (unreviewed entries).

Sub-pathway: 2-oxobutanoate from pyruvate
Step 1 of 3: (R)-citramalate synthase (EC 2.3.3.21). Genes: A6A40_09900 (A0A160JGU8)
  pyruvate + acetyl-CoA + H2O = (3R)-citramalate + CoA + H(+) [RHEA:19045]

Sub-pathway: L-isoleucine from 2-oxobutanoate
Step 1 of 4: acetolactate synthase (EC 2.2.1.6). Genes: A6A40_08730 (A0A160JGA4), A6A40_08735 (A0A160JGD8)
  2 pyruvate + H(+) = (2S)-2-acetolactate + CO2 [RHEA:25249]
Step 2 of 4: ketol-acid reductoisomerase (NADP(+)) (EC 1.1.1.86); ketol-acid reductoisomerase [NAD(P)(+)] (EC 1.1.1.383). Genes: ilvC (A6A40_08725, A0A160JGX7)
  (2R)-2,3-dihydroxy-3-methylbutanoate + NADP(+) = (2S)-2-acetolactate + NADPH + H(+) [RHEA:22068]
  (2R,3R)-2,3-dihydroxy-3-methylpentanoate + NADP(+) = (S)-2-ethyl-2-hydroxy-3-oxobutanoate + NADPH + H(+) [RHEA:13493]
Step 3 of 4: dihydroxy-acid dehydratase (EC 4.2.1.9). Genes: ilvD (A6A40_26220, A0A2R4VVP3)
  (2R)-2,3-dihydroxy-3-methylbutanoate = 3-methyl-2-oxobutanoate + H2O [RHEA:24809]
  (2R,3R)-2,3-dihydroxy-3-methylpentanoate = (S)-3-methyl-2-oxopentanoate + H2O [RHEA:27694]
